EMBL GEMs Methylobacter tundripaludum SV96: Transport
Organism: Methylobacter tundripaludum SV96
50 reactions and 37 genes.
The model file names no subsystems; reactions are grouped by the subsystem or pathway that their identifiers have in BiGG, VMH, KEGG or MetaCyc, so a group may be only a fragment of its pathway.

- H+ [extracellular space] + 2-Phosphoglycolate [extracellular space] ⇌ 2-Phosphoglycolate [cytosol] + H+ [cytosol]. 2 Phosphoglycolate transport inout via proton symport, no gene assigned.
- 5-Methylthio-D-ribose [extracellular space] + H+ [extracellular space] ⇌ 5-Methylthio-D-ribose [cytosol] + H+ [cytosol]. 5 Methylthio D ribose transport inout via proton symport, no gene assigned.
- L Arabinitol [extracellular space] ⇌ L Arabinitol [cytosol]. L arabinitol transport via passive diffusion, no gene assigned.
- L-Aspartate [extracellular space] + H+ [extracellular space] ⇌ L-Aspartate [cytosol] + H+ [cytosol]. L aspartate reversible transport via proton symport, encoded by WP_006891776.1.
- ATP [cytosol] + Calcium [cytosol] + H2O [cytosol] → ADP [cytosol] + H+ [cytosol] + Phosphate [cytosol] + Calcium [extracellular space]. Calcium efflux  via ABC system (EC 3.6.3, 3.6.3.8), encoded by WP_006892595.1.
- ATP [cytosol] + Cadmium [cytosol] + H2O [cytosol] → ADP [cytosol] + H+ [cytosol] + Phosphate [cytosol] + Cadmium [extracellular space]. Cadmium transport out via ABC system (EC 3.6.3.46), encoded by WP_006893045.1.
- Cadmium [cytosol] + H+ [extracellular space] + Potassium [extracellular space] → H+ [cytosol] + Potassium [cytosol] + Cadmium [extracellular space]. Cadminum transport out via antiport, encoded by WP_006890579.1.
- Citrate [extracellular space] + H+ [extracellular space] + Nickel [extracellular space] → Citrate [cytosol] + H+ [cytosol] + Nickel [cytosol]. Citrate transport in via Ni complex, no gene assigned.
- Co2+ [cytosol] ⇌ Co2+ [extracellular space]. Cobalt (Co+2) transport via diffusion (extracellular to cytoplasm), encoded by WP_006889601.1 or WP_040580393.1.
- H+ [extracellular space] + Chromate [cytosol] → H+ [cytosol] + Chromate [extracellular space]. Chromate transport out via proton antiport, encoded by WP_006891541.1.
- ATP [cytosol] + Cu2+ [cytosol] + H2O [cytosol] → ADP [cytosol] + H+ [cytosol] + Phosphate [cytosol] + Cu2+ [extracellular space]. Copper export via ATPase (EC 3.6.3.4), encoded by WP_006892592.1.
- Dodecanoate (n-C12:0) [periplasm] + H+ [periplasm] → Dodecanoate (n-C12:0) [cytosol] + H+ [cytosol]. Dodecanoate transport via proton symport, encoded by WP_006893557.1.
- Dihydroxyacetone [extracellular space] ⇌ Dihydroxyacetone [cytosol]. Dihydroxyacetone transport via facilitated diffusion, no gene assigned.
- ATP [cytosol] + H2O [cytosol] + Fe2+ [extracellular space] → ADP [cytosol] + Fe2+ [cytosol] + H+ [cytosol] + Phosphate [cytosol]. Iron (II) transport via ABC system, encoded by WP_006890180.1 or WP_006890584.1.
- ATP [cytosol] + H2O [cytosol] + Fe3+ [extracellular space] → ADP [cytosol] + Fe3+ [cytosol] + H+ [cytosol] + Phosphate [cytosol]. Iron (III) transport via ABC system (EC 3.6.3.30), encoded by WP_006890584.1.
- ATP [cytosol] + H2O [cytosol] + 2 Citrate [extracellular space] + Fe3+ [extracellular space] → ADP [cytosol] + 2 Citrate [cytosol] + Fe3+ [cytosol] + H+ [cytosol] + Phosphate [cytosol]. Iron  III  dicitrate transport via ABC system, encoded by WP_040579603.1.
- Fumarate [extracellular space] + H+ [extracellular space] ⇌ Fumarate [cytosol] + H+ [cytosol]. Fumarate reversible transport via symport, encoded by WP_006891776.1.
- D-Galactose [extracellular space] + H+ [extracellular space] → D-Galactose [cytosol] + H+ [cytosol]. D galactose transport in via proton symport, encoded by WP_006893674.1.
- Phosphoenolpyruvate [cytosol] + Galactitol [extracellular space] → Galactitol 1-phosphate [cytosol] + Pyruvate [cytosol]. Galactitol transport via PEP:Pyr PTS, no gene assigned.
- L-Glutamate [extracellular space] + H+ [extracellular space] ⇌ L-Glutamate [cytosol] + H+ [cytosol]. L glutamate transport via proton symport  reversible, encoded by WP_006891776.1.
- L-Glutamate [extracellular space] + Sodium [extracellular space] → L-Glutamate [cytosol] + Sodium [cytosol]. Na+/glutamate symport, encoded by WP_006891776.1.
- H+ [periplasm] + Hexadecanoate (n-C16:0) [periplasm] → H+ [cytosol] + Hexadecanoate (n-C16:0) [cytosol]. Hexadecanoate transport via proton symport, encoded by WP_006893877.1.
- H+ [extracellular space] + 4-Hydroxyphenylacetate [extracellular space] ⇌ H+ [cytosol] + 4-Hydroxyphenylacetate [cytosol]. Ydroxyphenylacetate transport in via proton symporter, no gene assigned.
- Potassium [extracellular space] → Potassium [cytosol]. Potassium transport via uniport (facilitated diffusion), encoded by WP_006890728.1.
- H+ [extracellular space] + L-Malate [extracellular space] ⇌ H+ [cytosol] + L-Malate [cytosol]. L malate reversible transport via proton symport, encoded by WP_006891776.1.
- H+ [periplasm] + L-Malate [periplasm] ⇌ H+ [cytosol] + L-Malate [cytosol]. Malate transport via diffusion (periplasm to cytosol), no gene assigned.
- ATP [cytosol] + H2O [cytosol] + Maltoheptaose [extracellular space] → ADP [cytosol] + H+ [cytosol] + Maltoheptaose [cytosol] + Phosphate [cytosol]. MALTHPabc, no gene assigned.
- H+ [extracellular space] + D-Mannose 6-phosphate [extracellular space] ⇌ H+ [cytosol] + D-Mannose 6-phosphate [cytosol]. MAN6P transport inout via proton symport, no gene assigned.
- ATP [cytosol] + H2O [cytosol] + Magnesium [extracellular space] → ADP [cytosol] + H+ [cytosol] + Magnesium [cytosol] + Phosphate [cytosol]. Magnesium transport via ABC system (EC 3.6.3.2), encoded by WP_006889445.1.
- Magnesium [extracellular space] → Magnesium [cytosol]. Magnesium transport in/out via permease (no H+), encoded by WP_006889601.1 or WP_040580393.1.
- H+ [extracellular space] + Mn2+ [extracellular space] → H+ [cytosol] + Mn2+ [cytosol]. Manganese transport in via proton symport, encoded by WP_006889725.1.
- ATP [cytosol] + H2O [cytosol] + Molybdate [extracellular space] → ADP [cytosol] + H+ [cytosol] + Molybdate [cytosol] + Phosphate [cytosol]. Molybdate transport via ABC system (EC 3.6.3.29), encoded by WP_006892516.1.
- 4 H+ [cytosol] + Sodium [cytosol] + NADH [cytosol] + Ubiquinone-8 [cytosol] → NAD+ [cytosol] + Ubiquinol-8 [cytosol] + 3 H+ [periplasm] + Sodium [periplasm]. NADH: quinone oxidoreductas, NQR-type, encoded by WP_006893545.1 and WP_006893546.1 and WP_006893547.1 and WP_006893548.1 and WP_006893549.1 and WP_006893550.1.
- H+ [extracellular space] + Nitrate [extracellular space] → H+ [cytosol] + Nitrate [cytosol]. Nitrate transport in via proton symport, encoded by WP_006890327.1.
- Nitrite [cytosol] + Nitrate [extracellular space] → Nitrate [cytosol] + Nitrite [extracellular space]. Nitrate transport in via nitrite antiport, encoded by WP_006890327.1.
- H+ [periplasm] + Undecaprenyl diphosphate galactose-rhamnose-mannose-abequose-acetyl [cytosol] → H+ [cytosol] + Undecaprenyl diphosphate galactose-rhamnose-mannose-abequose-acetyl [periplasm]. O-antigen unit (O5) translocase, no gene assigned.
- Undecaprenyl diphosphate galactose-rhamnose-mannose-abequose-acetyl [periplasm] → Undecaprenyl diphosphate galactose-rhamnose-mannose-abequose-acetyl [extracellular space]. O-antigen unit (O5) translocase, no gene assigned.
- H+ [periplasm] + Octadecanoate (n-C18:0) [periplasm] → H+ [cytosol] + Octadecanoate (n-C18:0) [cytosol]. Octadecanoate transport via proton symport, encoded by WP_006893938.1.
- H+ [periplasm] + Octadecenoate (n-C18:1) [periplasm] → H+ [cytosol] + Octadecenoate (n-C18:1) [cytosol]. Octadecenoate transport via proton symport, encoded by WP_006893938.1.
- 3 Sodium [extracellular space] + Phosphate [extracellular space] → 3 Sodium [cytosol] + Phosphate [cytosol]. Phosphate transport in/out via three Na+ symporter, encoded by WP_006889339.1.
- 3 H+ [cytosol] + NAD+ [cytosol] + Ferredoxin (reduced form 4:2) [cytosol] → NADH [cytosol] + 2 H+ [extracellular space] + Ferredoxin (oxidized form 4:2) [cytosol]. Ferredoxin:NAD oxidoreductase ( 2 protons traslocation), encoded by WP_006892564.1 and WP_006892565.1 and WP_006892566.1 and WP_006892567.1 and WP_006892568.1 and WP_006892569.1.
- H+ [extracellular space] + Shikimate [extracellular space] ⇌ H+ [cytosol] + Shikimate [cytosol]. SKMt2, encoded by WP_006894061.1.
- H+ [extracellular space] + Sulfate [extracellular space] → H+ [cytosol] + Sulfate [cytosol]. Sulfate transport in via proton symport, encoded by WP_006891119.1 or WP_006891544.1 or WP_006892759.1.
- Sulfur [extracellular space] ⇌ Sulfur [cytosol]. Sulfur diffusion, spontaneous (no gene).
- ATP [cytosol] + H2O [cytosol] + Sulfate [extracellular space] → ADP [cytosol] + H+ [cytosol] + Phosphate [cytosol] + Sulfate [cytosol]. Sulfate transport via ABC system (EC 3.6.3.25), encoded by WP_006892759.1.
- Phosphoenolpyruvate [cytosol] + Trehalose [extracellular space] → Pyruvate [cytosol] + Alpha,alpha'-Trehalose 6-phosphate [cytosol]. Trehalose transport via PEP:Pyr PTS (EC 2.7.1.69), no gene assigned.
- ATP [cytosol] + H2O [cytosol] + Thiosulfate [extracellular space] → ADP [cytosol] + H+ [cytosol] + Phosphate [cytosol] + Thiosulfate [cytosol]. Thiosulfate transport via ABC system (EC 3.6.3.25), encoded by WP_006892759.1.
- H+ [periplasm] + Tetradecanoate (n-C14:0) [periplasm] → H+ [cytosol] + Tetradecanoate (n-C14:0) [cytosol]. Tetradecanoate transport via proton symport, encoded by WP_006893557.1.
- H+ [extracellular space] + Urate [extracellular space] ⇌ H+ [cytosol] + Urate [cytosol]. Urate permease, no gene assigned.
- Zinc [cytosol] + H+ [extracellular space] + Potassium [extracellular space] → H+ [cytosol] + Potassium [cytosol] + Zinc [extracellular space]. Zinc transport out via antiport, encoded by WP_006890579.1.

Genes: WP_006891776.1, WP_006892595.1, WP_006893045.1, WP_006890579.1, WP_006889601.1, WP_040580393.1, WP_006891541.1, WP_006892592.1, WP_006893557.1, WP_006890180.1, WP_006890584.1, WP_040579603.1, WP_006893674.1, WP_006893877.1, WP_006890728.1, WP_006889445.1, WP_006889725.1, WP_006892516.1, WP_006893545.1, WP_006893546.1, WP_006893547.1, WP_006893548.1, WP_006893549.1, WP_006893550.1, WP_006890327.1, WP_006893938.1, WP_006889339.1, WP_006892564.1, WP_006892565.1, WP_006892566.1, WP_006892567.1, WP_006892568.1, WP_006892569.1, WP_006894061.1, WP_006891119.1, WP_006891544.1, WP_006892759.1